L-tryptophan biosynthesis in Microlunatus phosphovorus NM-1

Class: Amino-acid biosynthesis. Proteins placed by automatic annotation (unreviewed entries).

Sub-pathway: L-tryptophan from chorismate
Step 1 of 5: anthranilate synthase (EC 4.1.3.27). Genes: trpE (MLP_29320, F5XJP6)
  chorismate + L-glutamine = anthranilate + pyruvate + L-glutamate + H(+) [RHEA:21732]
Step 2 of 5: anthranilate phosphoribosyltransferase (EC 2.4.2.18). Genes: trpD (MLP_41830, F5XRY4)
  N-(5-phospho-beta-D-ribosyl)anthranilate + diphosphate = 5-phospho-alpha-D-ribose 1-diphosphate + anthranilate [RHEA:11768]
Step 4 of 5: indole-3-glycerol-phosphate synthase (EC 4.1.1.48). Genes: trpC (MLP_29290, F5XJP3)
  1-(2-carboxyphenylamino)-1-deoxy-D-ribulose 5-phosphate + H(+) = (1S,2R)-1-C-(indol-3-yl)glycerol 3-phosphate + CO2 + H2O [RHEA:23476]
Step 5 of 5: tryptophan synthase (EC 4.2.1.20). Genes: trpA (MLP_29270, F5XJP1), trpB (MLP_29280, F5XJP2)
  (1S,2R)-1-C-(indol-3-yl)glycerol 3-phosphate + L-serine = D-glyceraldehyde 3-phosphate + L-tryptophan + H2O [RHEA:10532]
